Glycerol degradation via glycerol kinase pathway in Rhodovulum bhavnagarense

Class: Polyol metabolism. Proteins placed by automatic annotation (unreviewed entries).

Sub-pathway: sn-glycerol 3-phosphate from glycerol
Step 1 of 1: glycerol kinase (EC 2.7.1.30). Genes: glpK (EV663_107132, A0A4V2SW54)
  glycerol + ATP = sn-glycerol 3-phosphate + ADP + H(+) [RHEA:21644]
